Heme biosynthesis in Leifsonia xyli sub cynodontis DSM 46306

Genome GCF_000470775.1 (Actinomycetota); 10 of 14 orthologous groups present.

- GlnS, Glutamyl-tRNA synthetase (COG0008; EC 6.1.1.17): O159_RS08355 (WP_021755348.1, 504 aa)
  tRNA(Glu) + L-glutamate + ATP = L-glutamyl-tRNA(Glu) + AMP + diphosphate
- HemA, Glutamyl-tRNA reductase (COG0373; EC 1.2.1.70): O159_RS00515 (WP_043993846.1, 432 aa)
  (S)-4-amino-5-oxopentanoate + tRNA(Glu) + NADP(+) = L-glutamyl-tRNA(Glu) + NADPH + H(+)
- HemL, Glutamate-1-semialdehyde aminotransferase (COG0001; EC 5.4.3.8): O159_RS00570 (WP_081689911.1, 445 aa)
  (S)-4-amino-5-oxopentanoate = 5-aminolevulinate
- HemB, Delta-aminolevulinic acid dehydratase (porphobilinogen synthase) (COG0113; EC 4.2.1.24): O159_RS00565 (WP_169725713.1, 323 aa)
  2 5-aminolevulinate = porphobilinogen + 2 H2O + H(+)
- HemC, Porphobilinogen deaminase (COG0181; EC 2.5.1.61): O159_RS00555 (WP_021753841.1, 329 aa)
  4 porphobilinogen + H2O = hydroxymethylbilane + 4 NH4(+)
- HemD, Uroporphyrinogen-III synthase (COG1587; EC 4.2.1.75): O159_RS00560 (WP_021753842.1, 260 aa)
  hydroxymethylbilane = uroporphyrinogen III + H2O
- HemE, Uroporphyrinogen-III decarboxylase (COG0407; EC 4.1.1.37): O159_RS00520 (WP_043993847.1, 375 aa)
  uroporphyrinogen III + 4 H(+) = coproporphyrinogen III + 4 CO2
- HemN, Coproporphyrinogen III oxidase, SAM-dependent (COG0635; EC 1.3.98.3): O159_RS06450 (WP_021754946.1, 413 aa)
  coproporphyrinogen III + 2 S-adenosyl-L-methionine = protoporphyrinogen IX + 2 5'-deoxyadenosine + 2 L-methionine + 2 CO2
- HemY, Protoporphyrinogen IX oxidase (COG1232; EC 1.3.3.4): O159_RS00525 (WP_043993398.1, 513 aa)
  protoporphyrinogen IX + 3 O2 = protoporphyrin IX + 3 H2O2
- HemH, Protoheme ferro-lyase (ferrochelatase) (COG0276; EC 4.99.1.1): O159_RS00550 (WP_043993400.1, 397 aa)
Not found in this genome: HemF (COG0408), FldA (COG0716), HemJ (COG1981), CysG2 (COG1648)
